MapMan bin: DNA damage response > mismatch repair (MMR) > MLH1-PMS1 heterodimer > component PMS1
Species: Fragaria vesca
Database: MapMan bin assignment (PLAZA 5.0)
Identifier: 14.7.2.2
Parent bin: DNA damage response > mismatch repair (MMR) > MLH1-PMS1 heterodimer

Genes assigned to this bin (1):
- FvH4_2g25510
